Protoheme biosynthesis in Pontibacter arcticus

Class: Porphyrin-containing compound metabolism. Proteins placed by automatic annotation (unreviewed entries).

Sub-pathway: protoheme from protoporphyrin-IX
Step 1 of 1: protoporphyrin ferrochelatase (EC 4.98.1.1); coproporphyrin ferrochelatase (EC 4.99.1.9). Genes: hemH (DP923_15495, A0A364RAX8)
  heme b + 2 H(+) = protoporphyrin IX + Fe(2+) [RHEA:22584]
  Fe-coproporphyrin III + 2 H(+) = coproporphyrin III + Fe(2+) [RHEA:49572]

Not placed at a step:
Member: coproporphyrinogen III oxidase (coproporphyrin-forming) (EC 1.3.3.15). Genes: hemG (DP923_12830, A0A364RBE3)
  coproporphyrinogen III + 3 O2 = coproporphyrin III + 3 H2O2 [RHEA:43436]
